Organism: Paenibacillus durus. Proteins placed by automatic annotation (unreviewed entries).

Member: cytochrome-c oxidase (EC 7.1.1.9). Genes: PDUR_02385 (A0A089HJY5)
  4 Fe(II)-[cytochrome c] + O2 + 8 H(+)(in) = 4 Fe(III)-[cytochrome c] + 2 H2O + 4 H(+)(out) [RHEA:11436]
Member: cytochrome-c oxidase (EC 7.1.1.9). Genes: PDUR_05860 (A0A089HKA3)
  4 Fe(II)-[cytochrome c] + O2 + 8 H(+)(in) = 4 Fe(III)-[cytochrome c] + 2 H2O + 4 H(+)(out) [RHEA:11436]
  2 a quinol + O2 = 2 a quinone + 2 H2O [RHEA:55376]

Pathway: oxidative phosphorylation (energy metabolism) in Paenibacillus durus.
